One subsystem of EMBL GEMs Haematomicrobium sanguinis DSM 21259, a genome-scale metabolic model of Haematomicrobium sanguinis DSM 21259: 3 reactions and 4 genes.
The model file names no subsystems; reactions are grouped by the subsystem or pathway that their identifiers have in BiGG, VMH, KEGG or MetaCyc, so a group may be only a fragment of its pathway.

1. Methylglyoxal synthase, EC 4.2.3.3
   Dihydroxyacetone phosphate => Methylglyoxal + Phosphate  (cytosol)
   Genes: WP_035744981.1 (can also be spontaneous)

2. Aldose reductase (methylglyoxal), EC 1.1.1.-
   H+ + Methylglyoxal + Nicotinamide adenine dinucleotide phosphate - reduced => Acetol + Nicotinamide adenine dinucleotide phosphate  (cytosol)
   Genes: WP_026530970.1 or WP_026531280.1

3. L-Lactaldehyde:NADP+ 1-oxidoreductase, EC 1.2.1.49
   H+ + Methylglyoxal + Nicotinamide adenine dinucleotide phosphate - reduced => L-Lactaldehyde + Nicotinamide adenine dinucleotide phosphate  (cytosol)
   Genes: WP_026529319.1

Genes: WP_026530970.1, WP_026531280.1, WP_026529319.1, WP_035744981.1

Subsystem: Methylglyoxal Metabolism